Carbon fixation in photosynthetic organisms - Pantoea anthophila
KEGG pathway pano00710
Organism: Pantoea anthophila (Prokaryotes > Bacteria > Enterobacteria > Pantoea)
Genes are placed on KEGG's reference pathway by orthology. The organism may not use every step.
Only part of this genome's gene assignments is listed here.
Class: Metabolism > Energy metabolism

## CAM (Crassulacean acid metabolism), dark (module M00168, complete in this genome)
1) Phosphoenolpyruvate + CO2 => Oxaloacetate. Orthophosphate + Oxaloacetate <=> H2O + Phosphoenolpyruvate + CO2 (R00345, EC 4.1.1.31). Catalysed by phosphoenolpyruvate carboxylase: ppc (OJ965_03425).
2) Oxaloacetate => (S)-Malate. (S)-Malate + NAD+ <=> Oxaloacetate + NADH + H+ (R00342, EC 1.1.1.37). Catalysed by malate dehydrogenase: mdh (OJ965_05065).

## Reductive pentose phosphate cycle (Calvin cycle) (module M00165, partly present)
1) CO2 + D-Ribulose 1,5-bisphosphate => 3-Phospho-D-glycerate. Reaction R00024.
2) 3-Phospho-D-glycerate => 3-Phospho-D-glyceroyl phosphate. ATP + 3-Phospho-D-glycerate <=> ADP + 3-Phospho-D-glyceroyl phosphate (R01512, EC 2.7.2.3). Catalysed by phosphoglycerate kinase: pgk (OJ965_06145).
3) 3-Phospho-D-glyceroyl phosphate => D-Glyceraldehyde 3-phosphate. D-Glyceraldehyde 3-phosphate + Orthophosphate + NAD+ <=> 3-Phospho-D-glyceroyl phosphate + NADH + H+ (R01061, EC 1.2.1.12). Catalysed by glyceraldehyde 3-phosphate dehydrogenase (phosphorylating): gapA (OJ965_10820).
4) D-Glyceraldehyde 3-phosphate <=> Glycerone phosphate (R01015, EC 5.3.1.1). Catalysed by triosephosphate isomerase (TIM): tpiA (OJ965_03310).
5) D-Glyceraldehyde 3-phosphate + Glycerone phosphate => D-Fructose 1,6-bisphosphate. D-Fructose 1,6-bisphosphate <=> Glycerone phosphate + D-Glyceraldehyde 3-phosphate (R01068, EC 4.1.2.13). Catalysed by fructose-bisphosphate aldolase, class II: fbaA (OJ965_06150), OJ965_12010, OJ965_18305.
6) D-Fructose 1,6-bisphosphate => D-Fructose 6-phosphate. D-Fructose 1,6-bisphosphate + H2O <=> D-Fructose 6-phosphate + Orthophosphate (R00762, EC 3.1.3.11). Catalysed by fructose-1,6-bisphosphatase II: glpX (OJ965_03335); fructose-1,6-bisphosphatase I: fbp (OJ965_05295).
7) D-Fructose 6-phosphate + D-Glyceraldehyde 3-phosphate <=> D-Erythrose 4-phosphate + D-Xylulose 5-phosphate (R01067, EC 2.2.1.1). Catalysed by transketolase: tkt (OJ965_06135), tkt (OJ965_07650), OJ965_13625, OJ965_13630.
8) D-Erythrose 4-phosphate + Glycerone phosphate => Sedoheptulose 1,7-bisphosphate. Sedoheptulose 1,7-bisphosphate <=> Glycerone phosphate + D-Erythrose 4-phosphate (R01829, EC 4.1.2.13). Catalysed by fructose-bisphosphate aldolase, class II: fbaA, OJ965_12010, OJ965_18305.
9) From the product of step 7: D-Erythrose 4-phosphate + D-Fructose 6-phosphate => Sedoheptulose 7-phosphate + D-Glyceraldehyde 3-phosphate. Sedoheptulose 7-phosphate + D-Glyceraldehyde 3-phosphate <=> D-Erythrose 4-phosphate + D-Fructose 6-phosphate (R08575, EC 2.2.1.2). Catalysed by transaldolase: tal (OJ965_07655), tal (OJ965_17975).
10) From the product of step 8: Sedoheptulose 1,7-bisphosphate => Sedoheptulose 7-phosphate. Reaction R01845.
11) Sedoheptulose 7-phosphate + D-Glyceraldehyde 3-phosphate <=> D-Ribose 5-phosphate + D-Xylulose 5-phosphate (R01641, EC 2.2.1.1). Catalysed by transketolase: tkt, OJ965_13625, OJ965_13630.
12) D-Ribose 5-phosphate <=> D-Ribulose 5-phosphate (R01056, EC 5.3.1.6). Catalysed by ribose 5-phosphate isomerase A: rpiA (OJ965_06175).
13) From the product of step 11: D-Xylulose 5-phosphate => D-Ribulose 5-phosphate. D-Ribulose 5-phosphate <=> D-Xylulose 5-phosphate (R01529, EC 5.1.3.1). Catalysed by ribulose-phosphate 3-epimerase: rpe (OJ965_04440).
14) D-Ribulose 5-phosphate => D-Ribulose 1,5-bisphosphate. ATP + D-Ribulose 5-phosphate <=> ADP + D-Ribulose 1,5-bisphosphate (R01523, EC 2.7.1.19). Catalysed by phosphoribulokinase: OJ965_04520.

## Further reactions
Oxaloacetate => Phosphoenolpyruvate. ATP + Oxaloacetate <=> ADP + Phosphoenolpyruvate + CO2 (R00341, EC 4.1.1.49). Catalysed by phosphoenolpyruvate carboxykinase (ATP): pckA (OJ965_04345).

## Modules complete in this genome
CAM (Crassulacean acid metabolism), dark (M00168)
